7,8-dihydroneopterin triphosphate biosynthesis in Sphaerochaeta pleomorpha str. Grapes

Class: Cofactor biosynthesis. Proteins placed by automatic annotation (unreviewed entries).

Sub-pathway: 7,8-dihydroneopterin triphosphate from GTP
Step 1 of 1: GTP cyclohydrolase I (EC 3.5.4.16). Genes: folE (SpiGrapes_0991, G8QRN3)
  GTP + H2O = 7,8-dihydroneopterin 3'-triphosphate + formate + H(+) [RHEA:17473]
